1686285.3 (emmamglass/ProbioticsAndWomensHealth): Valine, leucine and isoleucine biosynthesis
Organism: Leucobacter massiliensis
17 reactions and 11 genes.
The model file names no subsystems; reactions are grouped by the subsystem or pathway that their identifiers have in BiGG, VMH, KEGG or MetaCyc, so a group may be only a fragment of its pathway.
The model names genes by KEGG entries, such as ltr:EVS81_02870. These are probably homologs, not this organism's own genes.

1. (S)-2-acetolactate pyruvate-lyase (carboxylating), EC 2.2.1.6, 4.1.3.18
   2 Pyruvate + H+ → CO2 + (2S)-2-hydroxy-2-methyl-3-oxobutanoate  (cytosol)
   Genes: ltr:EVS81_02870 or leu:Leucomu_09965 or ltr:EVS81_02875

2. (R)-2,3-Dihydroxy-3-methylbutanoate:NADP+ oxidoreductase (isomerizing), EC 1.1.1.86
   NADPH + H+ + (2S)-2-hydroxy-2-methyl-3-oxobutanoate ⇌ (2R)-2,3-dihydroxy-3-methylbutanoate + NADP  (cytosol)
   Genes: leu:Leucomu_05090

3. (R)-2,3-Dihydroxy-3-methylbutanoate hydro-lyase, EC 4.2.1.9
   (2R)-2,3-dihydroxy-3-methylbutanoate → H2O + 3-Methyl-2-oxobutanoate  (cytosol)
   Genes: ldn:H9L06_11470

4. Valine--Pyruvate Aminotransferase, EC 2.6.1.66
   L-Valine + Pyruvate ⇌ 3-Methyl-2-oxobutanoate + L-Alanine  (cytosol)
   Genes: ltr:EVS81_10030

5. 2-Isopropylmalate Synthase, EC 2.3.3.13, 4.1.3.12
   H2O + Acetyl-CoA + 3-Methyl-2-oxobutanoate → CoA + H+ + 2-Isopropylmalate  (cytosol)
   Genes: ltr:EVS81_00085

6. Isopropylmalate Isomerase, EC 4.2.1.33
   2-Isopropylmalate ⇌ 2-Isopropylmaleate + H2O  (cytosol)
   Genes: ltr:EVS81_15295 or ltr:EVS81_15300

7. Isopropylmalate Isomerase, EC 4.2.1.33
   3-Isopropylmalate ⇌ H2O + 2-Isopropylmaleate  (cytosol)
   Genes: ltr:EVS81_15295 or ltr:EVS81_15300

8. (S)-2-Acetolactate methylmutase, EC 1.1.1.86, 5.4.99.3
   (2S)-2-hydroxy-2-methyl-3-oxobutanoate ⇌ 2-Oxo-3-hydroxyisovalerate  (cytosol)
   Genes: leu:Leucomu_05090

9. (R)-2,3-Dihydroxy-3-methylbutanoate:NADP+ oxidoreductase, EC 1.1.1.86
   NADP + 2,3-Dihydroxy-isovalerate ⇌ NADPH + H+ + 2-Oxo-3-hydroxyisovalerate  (cytosol)
   Genes: leu:Leucomu_05090

10. (R)-2-Methylmalate Hydro-Lyase, EC 4.2.1.35
   D-Citramalate ⇌ H2O + Citraconate  (cytosol)
   Genes: ltr:EVS81_15295 or ltr:EVS81_15300

11. 2-methylmaleate hydratase
   Citraconate + H2O ⇌ D-erythro-3-Methylmalate  (cytosol)
   Genes: ltr:EVS81_15295 or ltr:EVS81_15300

12. (2R,3S)-3-methylmalate:NAD+ oxidoreductase, EC 1.1.1.85
   NAD + D-erythro-3-Methylmalate → NADH + CO2 + 2-Oxobutyrate  (cytosol)
   Genes: leu:Leucomu_02925 or leb:G7066_05825

13. Acetolactate Synthase, EC 2.2.1.6
   Pyruvate + H+ + 2-Oxobutyrate ⇌ CO2 + 2-Aceto-2-hydroxybutanoate  (cytosol)
   Genes: ltr:EVS81_02870 or leu:Leucomu_09965 or ltr:EVS81_02875

14. (S)-2-Aceto-2-hydroxybutanoate:NADP+ oxidoreductase (isomerizing), EC 1.1.1.86, 5.4.99.3
   2-Aceto-2-hydroxybutanoate ⇌ (R)-3-Hydroxy-3-methyl-2-oxopentanoate  (cytosol)
   Genes: leu:Leucomu_05090

15. (R)-2,3-Dihydroxy-3-methylpentanoate:NADP+ oxidoreductase, EC 1.1.1.86
   2,3-Dihydroxy-3-methylvalerate + NADP ⇌ NADPH + H+ + (R)-3-Hydroxy-3-methyl-2-oxopentanoate  (cytosol)
   Genes: leu:Leucomu_05090

16. (2R,3S)-3-isopropylmalate:NAD+ oxidoreductase, EC 1.1.1.85
   NAD + 3-Isopropylmalate ⇌ 2-isopropyl-3-oxosuccinate + NADH + H+  (cytosol)
   Genes: leu:Leucomu_02925 or leb:G7066_05825

17. Dihydroxy-Acid Dehydratase, EC 4.2.1.9
   2,3-Dihydroxy-3-methylvalerate → H2O + 3MOP  (cytosol)
   Genes: ldn:H9L06_11470

Genes: ltr:EVS81_02870, leu:Leucomu_09965, ltr:EVS81_02875, ltr:EVS81_15295, ltr:EVS81_15300, ltr:EVS81_10030, ltr:EVS81_00085, leu:Leucomu_02925, leb:G7066_05825, leu:Leucomu_05090, ldn:H9L06_11470